Gut microbiome atlas model msp_1435: One carbon pool by folate
Organism: unclassified Clostridiales 2 (metagenomic species pangenome msp_1435)
13 reactions.
The model file names no subsystems; reactions are grouped by the subsystem or pathway that their identifiers have in BiGG, VMH, KEGG or MetaCyc, so a group may be only a fragment of its pathway.

- NADH + H+ + Dihydrofolate -> NAD + Tetrahydrofolate in the cytosol. 5,6,7,8-Tetrahydrofolate:NAD+ oxidoreductase (EC 1.5.1.3), no gene assigned.
- ATP + Formate + Tetrahydrofolate -> ADP + Phosphate + 10-Formyltetrahydrofolate in the cytosol. Formate:tetrahydrofolate ligase (ADP-forming) (EC 3.5.4.9, 6.3.4.3), no gene assigned.
- H2O + 5-10-Methenyltetrahydrofolate <-> H+ + 10-Formyltetrahydrofolate in the cytosol. 5,10-Methenyltetrahydrofolate 5-hydrolase(decyclizing) (EC 3.5.4.9, 6.3.4.3), no gene assigned.
- 10-Formyltetrahydrofolate + L-Methionyl-tRNA -> H+ + Tetrahydrofolate + N-Formylmethionyl-tRNA in the cytosol. 10-Formyltetrahydrofolate:L-methionyl-tRNA N-formyltransferase (EC 2.1.2.9), no gene assigned.
- 2 NADP + Tetrahydrofolate -> 2 NADPH + 2 H+ + Folate in the cytosol. dihydrofolate reductase (EC 1.5.1.3), no gene assigned.
- 2 NAD + Tetrahydrofolate <-> 2 NADH + 2 H+ + Folate in the cytosol. 5,6,7,8-Tetrahydrofolate:NAD+ oxidoreductase (EC 1.5.1.3), no gene assigned.
- NADPH + H+ + Dihydrofolate -> NADP + Tetrahydrofolate in the cytosol. 5,6,7,8-Tetrahydrofolate:NADP+ oxidoreductase (EC 1.5.1.3), no gene assigned.
- NADP + 5-10-Methylenetetrahydrofolate <-> NADPH + 5-10-Methenyltetrahydrofolate in the cytosol. 5,10-methylenetetrahydrofolate:NADP+ oxidoreductase (EC 1.5.1.5), no gene assigned.
- H2O + 5-10-Methenyltetrahydrofolate <-> H+ + 5-Formyltetrahydrofolate in the cytosol. S-Aminomethyldihydrolipoylprotein:(6S)-tetrahydrofolate (EC 2.1.2.10), no gene assigned.
- H2O + 5-10-Methenyltetrahydrofolate + GAR -> 2 H+ + Tetrahydrofolate + N-Formyl-GAR in the cytosol. rxn03005 (EC 2.1.2.2), no gene assigned.
- NAD + Dihydrofolate -> NADH + H+ + Folate in the cytosol. Dihydrofolate:NAD+ oxidoreductase (EC 1.5.1.3), no gene assigned.
- NADP + Dihydrofolate -> NADPH + H+ + Folate in the cytosol. Dihydrofolate:NADP+ oxidoreductase (EC 1.5.1.3), no gene assigned.
- NADH + H+ + 5-10-Methylenetetrahydrofolate -> NAD + 5-Methyltetrahydrofolate in the cytosol. 5-methyltetrahydrofolate:NAD+ oxidoreductase (EC 1.5.1.20), no gene assigned.